Organism: Oryza sativa Kitaake
Source: MapMan bin assignment (PLAZA 5.0)

Dynamin-like protein (2):
OsKitaake01g450200, OsKitaake04g102200

DRP3-recruiting factor (3):
OsKitaake01g474100, OsKitaake03g182200, OsKitaake05g145100

Mitochondrial fission factor (2):
OsKitaake02g196400, OsKitaake04g121500

Peroxisomal fission factor (5):
OsKitaake03g015000, OsKitaake06g016700, OsKitaake04g208100, OsKitaake03g148200, OsKitaake03g148100

PEX11-repression factor (1):
OsKitaake03g323600

MapMan bin: Cell cycle organisation > organelle division > mitochondrion and peroxisome division
Identifier: 13.6.2
Parent bin: Cell cycle organisation > organelle division
Child terms with annotated genes: Cell cycle organisation > organelle division > mitochondrion and peroxisome division > dynamin-like protein (DRP3) (2); Cell cycle organisation > organelle division > mitochondrion and peroxisome division > DRP3-recruiting factor (FIS1) (3); Cell cycle organisation > organelle division > mitochondrion and peroxisome division > mitochondrial fission factor (NETWORK/ELM1) (2); Cell cycle organisation > organelle division > mitochondrion and peroxisome division > peroxisomal fission factor (PEX11) (5); Cell cycle organisation > organelle division > mitochondrion and peroxisome division > PEX11-repression factor (FHA3) (1)
